Chromatin organisation > nucleosome remodeling > INO80 chromatin remodeling complex > component IES6
Glycine max, MapMan bin assignment (PLAZA 5.0)

Identifier: 12.4.3.4
Parent bin: Chromatin organisation > nucleosome remodeling > INO80 chromatin remodeling complex

Genes assigned to this bin (1):
- LOC100775452 (chromatin-remodeling complex subunit ies6)
